Pentose and glucuronate interconversions - Ahrensia marina
KEGG pathway amax00040
Organism: Ahrensia marina (Prokaryotes > Bacteria > Alphaproteobacteria > Ahrensia)
Derived from the reference map by orthology, which does not show that the pathway is active here.
Class: Metabolism > Carbohydrate metabolism

[Glucuronate degradation, glucuronate => pyruvate + glyceraldehyde-3P (module M00061, complete in this genome)]
1. D-Glucuronate <=> D-Fructuronate (R01482, EC 5.3.1.12). Catalysed by glucuronate isomerase: uxaC (ABWH92_11305).
2. D-Fructuronate <=> D-Mannonate. D-Mannonate + NAD+ <=> D-Fructuronate + NADH + H+ (R02454, EC 1.1.1.57). Catalysed by fructuronate reductase: ABWH92_11300.
3. D-Mannonate <=> 2-Dehydro-3-deoxy-D-gluconate. D-Mannonate <=> 2-Dehydro-3-deoxy-D-gluconate + H2O (R05606, EC 4.2.1.8). Catalysed by mannonate dehydratase: uxuA (ABWH92_04435), uxuA (ABWH92_17485), ABWH92_17495.
4. 2-Dehydro-3-deoxy-D-gluconate <=> 2-Dehydro-3-deoxy-6-phospho-D-gluconate. ATP + 2-Dehydro-3-deoxy-D-gluconate <=> ADP + 2-Dehydro-3-deoxy-6-phospho-D-gluconate (R01541, EC 2.7.1.45). Catalysed by 2-dehydro-3-deoxygluconokinase: ABWH92_04670, ABWH92_10755.
5. 2-Dehydro-3-deoxy-6-phospho-D-gluconate <=> Pyruvate + D-Glyceraldehyde 3-phosphate. 2-Dehydro-3-deoxy-6-phospho-D-gluconate <=> D-Glyceraldehyde 3-phosphate + Pyruvate (R05605, EC 4.1.2.14). Catalysed by 2-dehydro-3-deoxyphosphogluconate aldolase / (4S)-4-hydroxy-2-oxoglutarate aldolase: eda (ABWH92_06815).

[Further reactions]
- UDP-glucose <=> UDP-glucuronate. UDP-glucose + H2O + 2 NAD+ <=> UDP-glucuronate + 2 NADH + 2 H+ (R00286, EC 1.1.1.22). Catalysed by UDPglucose 6-dehydrogenase: ABWH92_18135.
- D-Xylulose <=> D-Xylulose 5-phosphate. ATP + D-Xylulose <=> ADP + D-Xylulose 5-phosphate (R01639, EC 2.7.1.17). Catalysed by xylulokinase: ABWH92_06845, ABWH92_08865, ABWH92_14040, xylB (ABWH92_18260).
- D-Glucose 1-phosphate => UDP-glucose. UTP + D-Glucose 1-phosphate <=> Diphosphate + UDP-glucose (R00289, EC 2.7.7.9). Catalysed by UTP--glucose-1-phosphate uridylyltransferase: galU (ABWH92_04925).
- D-Galacturonate <=> D-Tagaturonate (R01983, EC 5.3.1.12). Catalysed by glucuronate isomerase: uxaC.
- D-Xylonate <=> 2-Dehydro-3-deoxy-D-xylonate. D-Xylonate <=> 2-Dehydro-3-deoxy-D-xylonate + H2O (R02429, EC 4.2.1.82). Catalysed by xylonate dehydratase: ABWH92_17710.
- 2,5-Dioxopentanoate => 2-Oxoglutarate. 2,5-Dioxopentanoate + NADP+ + H2O <=> 2-Oxoglutarate + NADPH + H+ (R00264, EC 1.2.1.26). Catalysed by 2,5-dioxopentanoate dehydrogenase: ABWH92_03170.
- D-Xylose <=> D-Xylulose (R01432, EC 5.3.1.5). Catalysed by xylose isomerase: ABWH92_12780, ABWH92_14070, xylA (ABWH92_15075), xylA (ABWH92_18605).
- D-Xylulose <=> D-Lyxose (R01898, EC 5.3.1.15). Catalysed by D-lyxose ketol-isomerase: ABWH92_09625.
- D-Ribulose 5-phosphate <=> D-Xylulose 5-phosphate (R01529, EC 5.1.3.1). Catalysed by ribulose-phosphate 3-epimerase: rpe (ABWH92_11700).
- D-Ribulose <=> D-Ribulose 5-phosphate. ATP + D-Ribulose <=> ADP + D-Ribulose 5-phosphate (R01526, EC 2.7.1.47). Catalysed by D-ribulokinase: ABWH92_10535.
- D-Ribulose 1-phosphate <=> Glycerone phosphate + Glycolaldehyde (R12696, EC 4.1.2.17). Catalysed by L-fuculose-phosphate aldolase: ABWH92_17200.

[Modules complete in this genome]
- Glucuronate degradation, glucuronate => pyruvate + glyceraldehyde-3P (M00061)
